Organism: Candidatus Paraburkholderia kirkii UZHbot1. Proteins placed by automatic annotation (unreviewed entries).

Member: D-alanine--D-alanine ligase (EC 6.3.2.4). Genes: ddl (BKIR_c34_2537, G4MC52)
  2 D-alanine + ATP = D-alanyl-D-alanine + ADP + phosphate + H(+) [RHEA:11224]
Member: UDP-N-acetylmuramate dehydrogenase (EC 1.3.1.98). Genes: murB (BKIR_c68_5588, G4MGQ2)
  UDP-N-acetyl-alpha-D-muramate + NADP(+) = UDP-N-acetyl-3-O-(1-carboxyvinyl)-alpha-D-glucosamine + NADPH + H(+) [RHEA:12248]
Member: UDP-N-acetylmuramoyl-L-alanine--D-glutamate ligase (EC 6.3.2.9). Genes: murD (BKIR_c34_2541, G4MC56)
  UDP-N-acetyl-alpha-D-muramoyl-L-alanine + D-glutamate + ATP = UDP-N-acetyl-alpha-D-muramoyl-L-alanyl-D-glutamate + ADP + phosphate + H(+) [RHEA:16429]
Member: UDP-N-acetylglucosamine 1-carboxyvinyltransferase (EC 2.5.1.7). Genes: murA (BKIR_c36_3526, G4MCE0)
  phosphoenolpyruvate + UDP-N-acetyl-alpha-D-glucosamine = UDP-N-acetyl-3-O-(1-carboxyvinyl)-alpha-D-glucosamine + phosphate [RHEA:18681]
Member: UDP-N-acetylmuramate--L-alanine ligase (EC 6.3.2.8). Genes: murC (BKIR_c34_2538, G4MC53)
  UDP-N-acetyl-alpha-D-muramate + L-alanine + ATP = UDP-N-acetyl-alpha-D-muramoyl-L-alanine + ADP + phosphate + H(+) [RHEA:23372]
Member: UDP-N-acetylmuramoyl-L-alanyl-D-glutamate--2,6-diaminopimelate ligase (EC 6.3.2.13). Genes: murE (BKIR_c34_2544, G4MC59)
  UDP-N-acetyl-alpha-D-muramoyl-L-alanyl-D-glutamate + meso-2,6-diaminopimelate + ATP = UDP-N-acetyl-alpha-D-muramoyl-L-alanyl-gamma-D-glutamyl-meso-2,6-diaminopimelate + ADP + phosphate + H(+) [RHEA:23676]
Member: peptidoglycan glycosyltransferase (EC 2.4.99.28). Genes: mrdB (BKIR_c17_4542, G4M7U3), ftsW (BKIR_c34_2540, G4MC55), BKIR_c51_2624 (G4MEK2), BKIR_c59_5279 (G4MFE7), mtgA (BKIR_c8_3480, G4MI53)
  [GlcNAc-(1->4)-Mur2Ac(oyl-L-Ala-gamma-D-Glu-L-Lys-D-Ala-D-Ala)](n)-di-trans,octa-cis-undecaprenyl diphosphate + beta-D-GlcNAc-(1->4)-Mur2Ac(oyl-L-Ala-gamma-D-Glu-L-Lys-D-Ala-D-Ala)-di-trans,octa-cis-undecaprenyl diphosphate = [GlcNAc-(1->4)-Mur2Ac(oyl-L-Ala-gamma-D-Glu-L-Lys-D-Ala-D-Ala)](n+1)-di-trans,octa-cis-undecaprenyl diphosphate + di-trans,octa-cis-undecaprenyl diphosphate + H(+) [RHEA:23708]
Member: UDP-N-acetylmuramoyl-tripeptide--D-alanyl-D-alanine ligase (EC 6.3.2.10). Genes: murF (BKIR_c34_2543, G4MC58)
  D-alanyl-D-alanine + UDP-N-acetyl-alpha-D-muramoyl-L-alanyl-gamma-D-glutamyl-meso-2,6-diaminopimelate + ATP = UDP-N-acetyl-alpha-D-muramoyl-L-alanyl-gamma-D-glutamyl-meso-2,6-diaminopimeloyl-D-alanyl-D-alanine + ADP + phosphate + H(+) [RHEA:28374]
Member: phospho-N-acetylmuramoyl-pentapeptide-transferase (EC 2.7.8.13). Genes: mraY (BKIR_c34_2542, G4MC57)
  UDP-N-acetyl-alpha-D-muramoyl-L-alanyl-gamma-D-glutamyl-meso-2,6-diaminopimeloyl-D-alanyl-D-alanine + di-trans,octa-cis-undecaprenyl phosphate = di-trans,octa-cis-undecaprenyl diphospho-N-acetyl-alpha-D-muramoyl-L-alanyl-D-glutamyl-meso-2,6-diaminopimeloyl-D-alanyl-D-alanine + UMP [RHEA:28386]
Member: undecaprenyldiphospho-muramoylpentapeptide beta-N-acetylglucosaminyltransferase (EC 2.4.1.227). Genes: murG (BKIR_c34_2539, G4MC54)
  di-trans,octa-cis-undecaprenyl diphospho-N-acetyl-alpha-D-muramoyl-L-alanyl-D-glutamyl-meso-2,6-diaminopimeloyl-D-alanyl-D-alanine + UDP-N-acetyl-alpha-D-glucosamine = di-trans,octa-cis-undecaprenyl diphospho-[N-acetyl-alpha-D-glucosaminyl-(1->4)]-N-acetyl-alpha-D-muramoyl-L-alanyl-D-glutamyl-meso-2,6-diaminopimeloyl-D-alanyl-D-alanine + UDP + H(+) [RHEA:31227]
Other members. Genes: BKIR_c169_6015 (G4M7Q5), mrdA (BKIR_c17_4543, G4M7U4), ftsI (BKIR_c34_2545, G4MC60), murJ (BKIR_c68_5582, G4MGP6)

Pathway: peptidoglycan biosynthesis (cell wall biogenesis) in Candidatus Paraburkholderia kirkii UZHbot1.
